Organism: Arabidopsis thaliana
Source: MapMan bin assignment (PLAZA 5.0)

Genes assigned to this bin (2):
- CDC6 (cell division control 6)
- AT1G07270 (Cell division control, Cdc6)

MapMan bin: Cell cycle organisation > DNA replication > preinitiation > helicase loading factor (CDC6)
Identifier: 13.2.1.4
Parent bin: Cell cycle organisation > DNA replication > preinitiation
